A KEGG organism pathway
Organism: Bifidobacterium pseudolongum (Prokaryotes > Bacteria > Actinomycetota > Bifidobacterium)
Projected from a reference pathway through KEGG orthologs, so not all of it need apply to this organism.

Reaction sequence 1:
1. D-Fructose 6-phosphate + D-Glyceraldehyde 3-phosphate <=> D-Erythrose 4-phosphate + D-Xylulose 5-phosphate (R01067, EC 2.2.1.1). Catalysed by transketolase: AH67_04585.
2. D-Erythrose 4-phosphate + D-Fructose 6-phosphate <=> Sedoheptulose 7-phosphate + D-Glyceraldehyde 3-phosphate. Sedoheptulose 7-phosphate + D-Glyceraldehyde 3-phosphate <=> D-Erythrose 4-phosphate + D-Fructose 6-phosphate (R08575, EC 2.2.1.2). Catalysed by transaldolase: AH67_04590.
3. Sedoheptulose 7-phosphate + D-Glyceraldehyde 3-phosphate <=> D-Ribose 5-phosphate + D-Xylulose 5-phosphate (R01641, EC 2.2.1.1). Catalysed by transketolase: AH67_04585.
4. D-Xylulose 5-phosphate <=> D-Ribulose 5-phosphate. D-Ribulose 5-phosphate <=> D-Xylulose 5-phosphate (R01529, EC 5.1.3.1). Catalysed by ribulose-phosphate 3-epimerase: AH67_04290.
5. D-Ribulose 5-phosphate <=> D-Ribose 5-phosphate. D-Ribose 5-phosphate <=> D-Ribulose 5-phosphate (R01056, EC 5.3.1.6). Catalysed by ribose 5-phosphate isomerase A: AH67_02305.

Reaction sequence 2 (genes listed for only part of it):
1. beta-D-Glucose 6-phosphate => D-Glucono-1,5-lactone 6-phosphate. Reaction R02736 or R10907. No gene is listed for this step.
2. D-Glucono-1,5-lactone 6-phosphate => 6-Phospho-D-gluconate. D-Glucono-1,5-lactone 6-phosphate + H2O <=> 6-Phospho-D-gluconate (R02035, EC 3.1.1.31). Catalysed by 6-phosphogluconolactonase: AH67_05700.
3. 6-Phospho-D-gluconate => D-Ribulose 5-phosphate. 6-Phospho-D-gluconate + NADP+ <=> D-Ribulose 5-phosphate + CO2 + NADPH + H+ (R01528, EC 1.1.1.44). Catalysed by 6-phosphogluconate dehydrogenase: AH67_05705. Alternatively: 6-Phospho-D-gluconate + NAD+ <=> D-Ribulose 5-phosphate + CO2 + NADH + H+ (R10221, EC 1.1.1.343). Catalysed by 6-phosphogluconate dehydrogenase: AH67_05705.
4. D-Ribulose 5-phosphate <=> D-Xylulose 5-phosphate. Reaction R01529 (AH67_04290), as in step 4 of reaction sequence 1.
5. From the product of step 3: D-Ribulose 5-phosphate <=> D-Ribose 5-phosphate. Reaction R01056 (AH67_02305), as in step 5 of reaction sequence 1.
6. D-Ribose 5-phosphate + D-Xylulose 5-phosphate <=> Sedoheptulose 7-phosphate + D-Glyceraldehyde 3-phosphate. Reaction R01641 (AH67_04585), as in step 3 of reaction sequence 1.
7. Sedoheptulose 7-phosphate + D-Glyceraldehyde 3-phosphate <=> D-Erythrose 4-phosphate + D-Fructose 6-phosphate. Reaction R08575 (AH67_04590), as in step 2 of reaction sequence 1.
8. D-Erythrose 4-phosphate + D-Xylulose 5-phosphate <=> D-Fructose 6-phosphate + D-Glyceraldehyde 3-phosphate. Reaction R01067 (AH67_04585), as in step 1 of reaction sequence 1.
9. D-Fructose 6-phosphate <=> alpha-D-Glucose 6-phosphate. alpha-D-Glucose 6-phosphate <=> D-Fructose 6-phosphate (R13199, EC 5.3.1.9). Catalysed by glucose-6-phosphate isomerase: AH67_01530.
10. alpha-D-Glucose 6-phosphate <=> beta-D-Glucose 6-phosphate (R02739, EC 5.3.1.9). Catalysed by glucose-6-phosphate isomerase: AH67_01530.

Further reactions:
- D-Fructose 1,6-bisphosphate <=> D-Glyceraldehyde 3-phosphate. D-Fructose 1,6-bisphosphate <=> Glycerone phosphate + D-Glyceraldehyde 3-phosphate (R01068, EC 4.1.2.13). Catalysed by fructose-bisphosphate aldolase, class II: AH67_00625.
- D-Ribose 5-phosphate <=> 5-Phospho-alpha-D-ribose 1-diphosphate. ATP + D-Ribose 5-phosphate <=> AMP + 5-Phospho-alpha-D-ribose 1-diphosphate (R01049, EC 2.7.6.1). Catalysed by ribose-phosphate pyrophosphokinase: AH67_04045, AH67_08050.
- D-Xylulose 5-phosphate => D-Glyceraldehyde 3-phosphate. D-Xylulose 5-phosphate + Orthophosphate <=> Acetyl phosphate + D-Glyceraldehyde 3-phosphate + H2O (R01621, EC 4.1.2.9). Catalysed by xylulose-5-phosphate/fructose-6-phosphate phosphoketolase: AH67_05110.
- alpha-D-Glucose 6-phosphate <=> beta-D-Fructose 6-phosphate (R02740, EC 5.3.1.9). Catalysed by glucose-6-phosphate isomerase: AH67_01530.
- D-Ribose <=> D-Ribose 5-phosphate. ATP + D-Ribose <=> ADP + D-Ribose 5-phosphate (R01051, EC 2.7.1.15). Catalysed by ribokinase: AH67_08655.
- alpha-D-Ribose 1-phosphate <=> D-Ribose 5-phosphate (R01057, EC 5.4.2.2). Catalysed by phosphoglucomutase: AH67_02315.
- Deoxyribose <=> 2-Deoxy-D-ribose 5-phosphate. 2-Deoxy-D-ribose 5-phosphate + ADP <=> Deoxyribose + ATP (R02750, EC 2.7.1.15). Catalysed by ribokinase: AH67_08655.

The pathway described above: Pentose phosphate pathway - Bifidobacterium pseudolongum
KEGG pathway bpsp00030
Class: Metabolism > Carbohydrate metabolism

Modules complete in this genome:
- PRPP biosynthesis, ribose-5P => PRPP (M00005)
- Pentose phosphate pathway, non-oxidative phase, fructose-6P => ribose-5P (M00007)
